Organism: Desulfofarcimen acetoxidans DSM 771, genome GCF_000024205.1 (Clostridia); 13 of 15 orthologous groups of one pathway present.

- AccA, Acetyl-CoA carboxylase alpha subunit (COG0825; EC 6.4.1.2): DTOX_RS03945 (WP_015756439.1, 325 aa)
  hydrogencarbonate + acetyl-CoA + ATP = malonyl-CoA + ADP + phosphate + H(+)
- AccB, Biotin carboxyl carrier protein (COG0511): DTOX_RS12740 (WP_015758091.1, 624 aa)
- AccD, Acetyl-CoA carboxylase beta subunit (COG0777; EC 6.4.1.2): DTOX_RS03940 (WP_015756438.1, 282 aa)
  hydrogencarbonate + acetyl-CoA + ATP = malonyl-CoA + ADP + phosphate + H(+)
- FabD, Malonyl CoA-acyl carrier protein transacylase (COG0331; EC 2.3.1.39): DTOX_RS05680 (WP_015756779.1, 312 aa)
  holo-[ACP] + malonyl-CoA = malonyl-[ACP] + CoA
- FabH, 3-oxoacyl-[acyl-carrier-protein] synthase III (COG0332; EC 2.3.1.41;EC 2.3.1.180): DTOX_RS05670 (WP_015756777.1, 330 aa)
  a fatty acyl-[ACP] + malonyl-[ACP] + H(+) = a 3-oxoacyl-[ACP] + holo-[ACP] + CO2; malonyl-[ACP] + acetyl-CoA + H(+) = 3-oxobutanoyl-[ACP] + CO2 + CoA
- FabG, 3-oxoacyl-[acyl-carrier-protein] reductase (COG1028; EC 1.1.1.100): DTOX_RS05685 (WP_015756780.1, 247 aa), DTOX_RS06420 (WP_015756917.1, 1804 aa), DTOX_RS12520 (WP_052292945.1, 128 aa)
  a (3R)-hydroxyacyl-[ACP] + NADP(+) = a 3-oxoacyl-[ACP] + NADPH + H(+)
- FabA, 3-hydroxymyristoyl/3-hydroxydecanoyl-[acyl carrier protein] dehydratase (COG0764; EC 4.2.1.59): DTOX_RS19840 (WP_015759454.1, 141 aa)
  a (3R)-hydroxyacyl-[ACP] = a (2E)-enoyl-[ACP] + H2O
- FabB, 3-oxoacyl-[acyl-carrier-protein] synthase (COG0304; EC 2.3.1.41): DTOX_RS05695 (WP_015756782.1, 415 aa), DTOX_RS17445 (WP_015758993.1, 413 aa)
  a fatty acyl-[ACP] + malonyl-[ACP] + H(+) = a 3-oxoacyl-[ACP] + holo-[ACP] + CO2
- PaaJ, Acetyl-CoA acetyltransferase (COG0183; EC 2.3.1.9): DTOX_RS08325 (WP_015757269.1, 393 aa), DTOX_RS16090 (WP_015758740.1, 393 aa)
  2 acetyl-CoA = acetoacetyl-CoA + CoA
- FadB, 3-hydroxyacyl-CoA dehydrogenase (COG1250; EC 1.1.1.35): DTOX_RS08330 (WP_015757270.1, 283 aa)
  a (3S)-3-hydroxyacyl-CoA + NAD(+) = a 3-oxoacyl-CoA + NADH + H(+)
- CaiD, Enoyl-CoA hydratase/carnithine racemase (COG1024; EC 4.2.1.17;EC 4.2.1.149): DTOX_RS08335 (WP_015757271.1, 260 aa)
  (1) a 4-saturated-(3S)-3-hydroxyacyl-CoA = a (3E)-enoyl-CoA + H2O. (2) a (3S)-3-hydroxyacyl-CoA = a (2E)-enoyl-CoA + H2O; (R)-carnitinyl-CoA = crotonobetainyl-CoA + H2O
- CaiA, Acyl-CoA dehydrogenase (COG1960; EC 1.3.99.-): DTOX_RS08305 (WP_015757265.1, 386 aa)
- AcpP, Acyl carrier protein (COG0236): DTOX_RS04480 (WP_015756538.1, 80 aa), DTOX_RS05690 (WP_015756781.1, 76 aa)
Not found in this genome: AccC (COG0439), FabI (COG0623)

Pathway or system: Fatty acids biosynthesis.
